# Glutathione metabolism - Delftia tsuruhatensis
KEGG pathway dts00480
Organism: Delftia tsuruhatensis (Prokaryotes > Bacteria > Betaproteobacteria > Delftia)
Projected from a reference pathway through KEGG orthologs, so not all of it need apply to this organism.
Class: Metabolism > Metabolism of other amino acids

[Glutathione biosynthesis, glutamate => glutathione (module M00118, complete in this genome)]
(1) L-Glutamate => gamma-L-Glutamyl-L-cysteine. ATP + L-Glutamate + L-Cysteine <=> ADP + Orthophosphate + gamma-L-Glutamyl-L-cysteine (R00894, EC 6.3.2.2). Catalysed by glutamate---cysteine ligase: BI380_21490, BI380_11915; glutamate---cysteine ligase / carboxylate-amine ligase: BI380_21145.
(2) gamma-L-Glutamyl-L-cysteine => Glutathione. ATP + gamma-L-Glutamyl-L-cysteine + Glycine <=> ADP + Orthophosphate + Glutathione (R00497, EC 6.3.2.3). Catalysed by glutathione synthase: BI380_21475.

[Further reactions]
5-Oxoproline => L-Glutamate. ATP + 5-Oxoproline + 2 H2O <=> ADP + Orthophosphate + L-Glutamate (R00251, EC 3.5.2.9). Catalysed by 5-oxoprolinase (ATP-hydrolysing): BI380_30750; 5-oxoprolinase (ATP-hydrolysing) subunit A: BI380_26410.
NADPH + Glutathione disulfide => NADP+ + Glutathione. 2 Glutathione + NADP+ <=> Glutathione disulfide + NADPH + H+ (R00115, EC 1.8.1.7). Catalysed by glutathione reductase (NADPH): BI380_12440.
Glutathione => Glutathione disulfide. Hydrogen peroxide + 2 Glutathione <=> Glutathione disulfide + 2 H2O (R00274, EC 1.11.1.9). Catalysed by glutathione peroxidase: BI380_20225.
Glutathione => Cys-Gly + L-Glutamate. Glutathione + H2O <=> Cys-Gly + L-Glutamate (R00494, EC 3.4.19.13). Catalysed by gamma-glutamyltranspeptidase / glutathione hydrolase: BI380_20825, BI380_17265, BI380_13910, BI380_00920.
Cys-Gly => Glycine + L-Cysteine. Cys-Gly + H2O <=> L-Cysteine + Glycine (R00899, EC 3.4.11.1, 3.4.11.2). Catalysed by leucyl aminopeptidase: BI380_03675; aminopeptidase N: BI380_02025.
Glutathione + L-Amino acid => (5-L-Glutamyl)-L-amino acid + Cys-Gly. Glutathione + L-Amino acid <=> Cys-Gly + (5-L-Glutamyl)-L-amino acid (R01262, EC 2.3.2.2). Catalysed by gamma-glutamyltranspeptidase / glutathione hydrolase: BI380_20825, BI380_17265, BI380_13910, BI380_00920.
RX + Glutathione => R-S-Glutathione. RX + Glutathione <=> Halide + R-S-Glutathione (R03522, EC 2.5.1.18). Catalysed by glutathione S-transferase: BI380_24265, BI380_31500, BI380_00145, BI380_18350, BI380_20435, BI380_01510, BI380_02305, BI380_16370, BI380_21955, BI380_26540, BI380_00850, BI380_25055.
R-S-Glutathione => R-S-Cysteinylglycine + L-Glutamate. R-S-Glutathione + H2O <=> R-S-Cysteinylglycine + L-Glutamate (R03916, EC 2.3.2.2). Catalysed by gamma-glutamyltranspeptidase / glutathione hydrolase: BI380_20825, BI380_17265, BI380_13910, BI380_00920.
R-S-Cysteinylglycine => S-Substituted L-cysteine + Glycine. R-S-Cysteinylglycine + H2O <=> S-Substituted L-cysteine + Glycine (R04951, EC 3.4.11.1, 3.4.11.2). Catalysed by leucyl aminopeptidase: BI380_03675; aminopeptidase N: BI380_02025.
Glutathione <=> Cys-Gly + 5-Oxoproline (R11861, EC 4.3.2.7). Catalysed by glutathione-specific gamma-glutamylcyclotransferase: BI380_05685.
Glutathione => Glutathione disulfide. 2 Glutathione + ROOH <=> Glutathione disulfide + H2O + ROH (R12578, EC 1.11.1.27). Catalysed by glutaredoxin/glutathione-dependent peroxiredoxin: BI380_23960.
NADP+ => NADPH. Isocitrate + NADP+ <=> 2-Oxoglutarate + CO2 + NADPH + H+ (R00267, EC 1.1.1.42). Catalysed by isocitrate dehydrogenase: BI380_04415, BI380_04495.
NADP+ => NADPH. beta-D-Glucose 6-phosphate + NADP+ <=> D-Glucono-1,5-lactone 6-phosphate + NADPH + H+ (R02736, EC 1.1.1.363, 1.1.1.49). Catalysed by glucose-6-phosphate 1-dehydrogenase: BI380_27115.
Putrescine => Spermidine. S-Adenosylmethioninamine + Putrescine <=> 5'-Methylthioadenosine + Spermidine (R01920, EC 2.5.1.16). Catalysed by spermidine synthase: BI380_21010, BI380_31995, BI380_28195.
Cadaverine => Aminopropylcadaverine. S-Adenosylmethioninamine + Cadaverine <=> 5'-Methylthioadenosine + Aminopropylcadaverine (R08359, EC 2.5.1.16). Catalysed by spermidine synthase: BI380_21010, BI380_31995, BI380_28195.

[Modules complete in this genome]
Glutathione biosynthesis, glutamate => glutathione (M00118)
